Selenocompound metabolism in uncultured Gardnerella sp.
Subsystem of 293424.9 (emmamglass/bacterialvaginosis_interactions), a genome-scale metabolic model of uncultured Gardnerella sp.. It holds 4 reactions and 9 genes.
The model file names no subsystems; reactions are grouped by the subsystem or pathway that their identifiers have in BiGG, VMH, KEGG or MetaCyc, so a group may be only a fragment of its pathway.
The model names genes by KEGG entries, such as myv:G155_14230. These are probably homologs, not this organism's own genes.

reaction | equation | compartment | EC | gene rule | PMID
rxn32752_c: Hydrogen selenide:NADP+ oxidoreductase | Selenite + 3 NADPH + 4 H+ <=> 3 H2O + 3 NADP + Selenide | cytosol | 1.8.1.-, 1.8.1.9 | myv:G155_14230 or ffa:FFWV33_10370 or gva:HMPREF0424_0054 or lbm:DS830_04655 | -
rxn16213_c: methaneselenol:NADP+ oxidoreductase | Methylselenic acid + 2 NADPH + 3 H+ <=> Methaneselenol + 2 H2O + 2 NADP | cytosol | 1.8.1.9 | myv:G155_14230 or ffa:FFWV33_10370 or gva:HMPREF0424_0054 or lbm:DS830_04655 | -
rxn23129_c: ATP:selenate adenylyltransferase | Selenate + ATP <=> PPi + Adenylylselenate | cytosol | 2.7.7.4 | azt:TSH58p_03810 or rpe:RPE_1761 or gak:X907_0578 | -
rxn16206_c: 5-methyltetrahydropteroyltri-L-glutamate:L-selenohomocysteine Se-methyltransferase | Selenohomocysteine + 5-Methyltetrahydropteroyltri-L-glutamate <=> Tetrahydropteroyltri-L-glutamate + Selenomethionine | cytosol | 2.1.1.13, 2.1.1.14 | gva:HMPREF0424_0934 or daa:AKL17_2636 | -